Organism: Methylorubrum rhodinum. Proteins placed by automatic annotation (unreviewed entries).

Member: cytochrome-c oxidase (EC 7.1.1.9). Genes: HNR00_000048 (A0A840ZCN7)
  4 Fe(II)-[cytochrome c] + O2 + 8 H(+)(in) = 4 Fe(III)-[cytochrome c] + 2 H2O + 4 H(+)(out) [RHEA:11436]

Pathway: oxidative phosphorylation (energy metabolism) in Methylorubrum rhodinum.
